A KEGG organism pathway
Organism: Fuerstiella marisgermanici (Prokaryotes > Bacteria > Planctomycetota > Fuerstiella)
Projected from a reference pathway through KEGG orthologs, so not all of it need apply to this organism.

## Genes
* lacA_2 (Fuma_05126): Galactoside O-acetyltransferase [K03818; EC 2.3.1.-]
* tagO_1 (Fuma_05577): putative undecaprenyl-phosphate N-acetylglucosaminyl 1-phosphate transferase [K02851; EC 2.7.8.33, 2.7.8.35]
* tagO_2 (Fuma_06491): putative undecaprenyl-phosphate N-acetylglucosaminyl 1-phosphate transferase [K02851; EC 2.7.8.33, 2.7.8.35]
* cysE_1 (Fuma_00390): Serine acetyltransferase [K00640; EC 2.3.1.30]
* cysE_2 (Fuma_00770): Serine acetyltransferase [K00640; EC 2.3.1.30]

This pathway is Exopolysaccharide biosynthesis - Fuerstiella marisgermanici.
KEGG pathway fmr00543
Class: Metabolism > Glycan biosynthesis and metabolism
